Disease: mandibuloacral dysplasia type B lipodystrophy
Species: Mus musculus
Database: Rat Genome Database disease ontology annotations
Description: A mandibuloacral dysplasia that has material basis in compound heterozygous mutation in the ZMPSTE24 gene on chromosome 1p34 and that is characterized by postnatal growth retardation, craniofacial anomalies such as mandibular hypoplasia, skeletal anomalies such as progressive osteolysis of the terminal phalanges and clavicles, and skin changes such as mottled hyperpigmentation and atrophy. The lipodystrophy is characterized by generalized loss of subcutaneous fat involving the face, trunk, and extremities.
Identifier: DOID:0081129
Synonyms: lipodystrophy type B associated with mandibuloacral dysplasia; MADB; Mandibuloacral Dysplasia with Type B Lipodystrophy
Parent terms: is a autosomal recessive disease; is a mandibuloacral dysplasia; is a lipodystrophy; is a Craniofacial Abnormalities
Evidence codes: ISO sequence orthology

Genes annotated directly (1):
- Zmpste24 (zinc metallopeptidase, STE24): ISO from CTD; ISO from OMIM; ISO from ClinVar PMID:17576681
